Glutathione metabolism in Urocynchramus pylzowi

Class: Sulfur metabolism. Proteins placed by automatic annotation (unreviewed entries).

Member: glutathione gamma-glutamate hydrolase (EC 3.4.19.13); gamma-glutamyltransferase (EC 2.3.2.2); leukotriene-C4 hydrolase (EC 3.4.19.14). Genes: Ggt5 (UROPYL_R01551, A0A7K5T4H0)
  glutathione + H2O = L-cysteinylglycine + L-glutamate [RHEA:28807]
  an N-terminal (5-L-glutamyl)-[peptide] + an alpha-amino acid = 5-L-glutamyl amino acid + an N-terminal L-alpha-aminoacyl-[peptide] [RHEA:23904]
  an S-substituted glutathione + H2O = an S-substituted L-cysteinylglycine + L-glutamate [RHEA:59468]
  leukotriene C4 + H2O = leukotriene D4 + L-glutamate [RHEA:31563]
  S-[(2E,6E,10E)-geranylgeranyl]-L-glutathione + H2O = S-[(2E,6E,10E)-geranylgeranyl]-L-cysteinylglycine + L-glutamate [RHEA:65120]
Member: glutathione gamma-glutamate hydrolase (EC 3.4.19.13); gamma-glutamyltransferase (EC 2.3.2.2). Genes: Ggt1 (UROPYL_R01473, A0A7K5T760)
  an S-substituted glutathione + H2O = an S-substituted L-cysteinylglycine + L-glutamate [RHEA:59468]
  glutathione + H2O = L-cysteinylglycine + L-glutamate [RHEA:28807]
  an N-terminal (5-L-glutamyl)-[peptide] + an alpha-amino acid = 5-L-glutamyl amino acid + an N-terminal L-alpha-aminoacyl-[peptide] [RHEA:23904]
